Organism: Chrysochromulina tobinii. Proteins placed by automatic annotation (unreviewed entries).

Sub-pathway: alpha-D-mannose 1-phosphate from D-fructose 6-phosphate
Step 2 of 2: phosphomannomutase (EC 5.4.2.8). Genes: Ctob_000139 (A0A0M0J4N5)
  alpha-D-mannose 1-phosphate = D-mannose 6-phosphate [RHEA:11140]

Not placed at a step:
Other members. Genes: Ctob_010303 (A0A0M0K123)

Pathway: GDP-alpha-D-mannose biosynthesis (nucleotide-sugar biosynthesis) in Chrysochromulina tobinii.
